One subsystem of EMBL GEMs Amphibacillus sediminis NBRC 103570, a genome-scale metabolic model of Amphibacillus sediminis NBRC 103570: 3 reactions and 2 genes.
The model file names no subsystems; reactions are grouped by the subsystem or pathway that their identifiers have in BiGG, VMH, KEGG or MetaCyc, so a group may be only a fragment of its pathway.

1. Butyrate kinase, EC 2.7.2.7
   ATP + Butyrate (n-C4:0) => ADP + Butanoyl phosphate  (cytosol)

2. Phosphate butyryltransferase, EC 2.3.1.19
   Butanoyl-CoA + Phosphate <=> CoA + Butanoyl phosphate  (cytosol)
   Genes: WP_067842340.1

3. HCO3 equilibration reaction, EC 4.2.1.1
   CO2 + H2O <=> H+ + Bicarbonate  (cytosol)
   Genes: WP_067840725.1 (can also be spontaneous)

Subsystem: Butanoate metabolism